A KEGG organism pathway
Organism: Phytohabitans suffuscus (Prokaryotes > Bacteria > Actinomycetota > Phytohabitans)
Projected from a reference pathway through KEGG orthologs, so not all of it need apply to this organism.

## Reactions
Aminofructose 6-phosphate => Iminoerythrose 4-phosphate. Aminofructose 6-phosphate + D-Ribose 5-phosphate <=> Iminoerythrose 4-phosphate + Sedoheptulose 7-phosphate (R06590, EC 2.2.1.1). Catalysed by transketolase: Psuf_054940, tktA (Psuf_007460), Psuf_093620, Psuf_093630.

## Other genes on the map
Psuf_000450: 3-hydroxybutyryl-CoA dehydrogenase [K16024]
Psuf_000460: hypothetical protein [K16025]
Psuf_000470: acyl-CoA dehydrogenase [K16026; EC 1.2.99.11]
Psuf_000480: hypothetical protein [K16027]
Psuf_000490: O-methyltransferase [K16028]

The pathway described above: Biosynthesis of ansamycins - Phytohabitans suffuscus
KEGG pathway psuu01051
Class: Metabolism > Metabolism of terpenoids and polyketides
